MapMan bin: Protein homeostasis > ubiquitin-proteasome system > ubiquitin-fold protein deconjugation > ubiquitin deconjugation > OTU deubiquitinase activities > deubiquitinase (OTU2)
Species: Medicago truncatula
Database: MapMan bin assignment (PLAZA 5.0)
Identifier: 19.2.3.1.2.2
Parent bin: Protein homeostasis > ubiquitin-proteasome system > ubiquitin-fold protein deconjugation > ubiquitin deconjugation > OTU deubiquitinase activities

Genes assigned to this bin (1):
- Medtr5g092720
